Pathway: Folate biosynthesis - Candidatus Desulfofervidus auxilii
KEGG pathway daw00790
Organism: Candidatus Desulfofervidus auxilii (Prokaryotes > Bacteria > Thermodesulfobacteriota > Desulfofervidus)
The steps and any description are KEGG's general ones. This genome's genes are matched to them by orthology.
Only part of this genome's gene assignments is listed here.
Class: Metabolism > Metabolism of cofactors and vitamins

PreQ1 biosynthesis, GTP => 7-Aminomethyl-7-deazaguanine (module M00988, complete in this genome):
(1) GTP => Formamidopyrimidine nucleoside triphosphate. GTP + H2O <=> Formamidopyrimidine nucleoside triphosphate (R00428, EC 3.5.4.16). Catalysed by GTP cyclohydrolase IB: HS1_002100.
(2) Formamidopyrimidine nucleoside triphosphate => 2,5-Diaminopyrimidine nucleoside triphosphate. Formamidopyrimidine nucleoside triphosphate + H2O <=> 2,5-Diaminopyrimidine nucleoside triphosphate + Formate (R05046, EC 3.5.4.16). Catalysed by GTP cyclohydrolase IB: HS1_002100.
(3) 2,5-Diaminopyrimidine nucleoside triphosphate <=> 2,5-Diamino-6-(5'-triphosphoryl-3',4'-trihydroxy-2'-oxopentyl)-amino-4-oxopyrimidine (R05048, EC 3.5.4.16). Catalysed by GTP cyclohydrolase IB: HS1_002100.
(4) 2,5-Diamino-6-(5'-triphosphoryl-3',4'-trihydroxy-2'-oxopentyl)-amino-4-oxopyrimidine => 7,8-Dihydroneopterin 3'-triphosphate. 7,8-Dihydroneopterin 3'-triphosphate + H2O <=> 2,5-Diamino-6-(5'-triphosphoryl-3',4'-trihydroxy-2'-oxopentyl)-amino-4-oxopyrimidine (R04639, EC 3.5.4.16). Catalysed by GTP cyclohydrolase IB: HS1_002100.
(5) 7,8-Dihydroneopterin 3'-triphosphate => 6-Carboxy-5,6,7,8-tetrahydropterin. Reaction R09959.
(6) 6-Carboxy-5,6,7,8-tetrahydropterin => 7-Carboxy-7-carbaguanine. Reaction R10002.
(7) 7-Carboxy-7-carbaguanine => 7-Cyano-7-carbaguanine. Reaction R09978.
(8) 7-Cyano-7-carbaguanine => 7-Aminomethyl-7-carbaguanine. Reaction R07605.

Further reactions:
  Dihydropteroate => Dihydrofolate. ATP + Dihydropteroate + L-Glutamate <=> ADP + Orthophosphate + Dihydrofolate (R02237, EC 6.3.2.12, 6.3.2.17). Catalysed by dihydrofolate synthase / folylpolyglutamate synthase: HS1_000847.
  GTP => 2,5-Diamino-6-(5-phospho-D-ribosylamino)pyrimidin-4(3H)-one. GTP + 4 H2O <=> Formate + 2,5-Diamino-6-(5-phospho-D-ribosylamino)pyrimidin-4(3H)-one + 2 Orthophosphate (R00425, EC 3.5.4.25). Catalysed by 3,4-dihydroxy 2-butanone 4-phosphate synthase / GTP cyclohydrolase II: ribBA (HS1_002262).
  Tetrahydrofolate <=> THF-L-glutamate. ATP + Tetrahydrofolate + L-Glutamate <=> ADP + Orthophosphate + THF-L-glutamate (R00942, EC 6.3.2.17). Catalysed by dihydrofolate synthase / folylpolyglutamate synthase: HS1_000847.
  THF-polyglutamate <=> THF-polyglutamate. ATP + THF-polyglutamate(n) + L-Glutamate <=> ADP + Orthophosphate + THF-polyglutamate(n+1) (R04241, EC 6.3.2.17). Catalysed by dihydrofolate synthase / folylpolyglutamate synthase: HS1_000847.

Modules complete in this genome:
  PreQ1 biosynthesis, GTP => 7-Aminomethyl-7-deazaguanine (M00988)
